Oxidative phosphorylation in Bacillus gaemokensis

Class: Energy metabolism. Proteins placed by automatic annotation (unreviewed entries).

Member: cytochrome-c oxidase (EC 7.1.1.9). Genes: BAGA_01145 (A0A073KHG9)
  4 Fe(II)-[cytochrome c] + O2 + 8 H(+)(in) = 4 Fe(III)-[cytochrome c] + 2 H2O + 4 H(+)(out) [RHEA:11436]
Member. Genes: BAGA_06240 (A0A073KB79)
  2 a quinol + O2 = 2 a quinone + 2 H2O [RHEA:55376]
